# External stimuli response > salinity > SOS (Salt Overly Sensitive) signalling pathway > regulatory factor (SOS5)

Organism: Petunia axillaris
Source: MapMan bin assignment (PLAZA 5.0)

Genes assigned to this bin (2):
- Peaxi162Scf00089g01810
- Peaxi162Scf00774g00007

Identifier: 26.6.1.4
Parent bin: External stimuli response > salinity > SOS (Salt Overly Sensitive) signalling pathway
